DTTP biosynthesis in Methanococcus aeolicus Nankai-3

Class: Pyrimidine metabolism. Proteins placed by automatic annotation (unreviewed entries).

Other members. Genes: thyA (Maeo_1049, A6UVV5)
